One subsystem of AGORA2 Corynebacterium variabile DSM 44702, a genome-scale metabolic model of Corynebacterium variabile DSM 44702, version 2.01: 8 reactions and 6 genes.

reaction | equation | compartment | EC | gene rule | PMID
Hexosaminidase | N,N-diacetylchitobiose + H2O <-> 2 N-acetyl-D-glucosamine | cytosol | 3.2.1.52 | CVAR_RS01615 | -
Glutamine-Fructose-6-Phosphate Transaminase | D-Fructose 6-phosphate + L-glutamine -> D-Glucosamine 6-phosphate + L-glutamate | cytosol | 2.6.1.16 | CVAR_RS11965 | -
UDP-N-Acetylglucosamine Diphosphorylase | N-Acetyl-D-glucosamine 1-phosphate + H+ + UTP -> Diphosphate + UDP-N-acetyl-alpha-D-glucosamine(2-) | cytosol | 2.7.7.23 | CVAR_RS10560 and CVAR_RS10560 | -
UDP-N-acetylglucosamine 2-epimerase | UDP-N-acetyl-alpha-D-glucosamine(2-) <-> UDP-N-acetyl-D-mannosamine | cytosol | 5.1.3.14 | - | -
beta-1,4-N-acetylmannosaminyltransferase | UDP-N-acetyl-D-mannosamine + Undecaprenyl diphospho N-acetyl-glucosamine <-> N-Acetyl-beta-D-mannosaminyl-1,4-N-acetyl-D- glucosaminyldiphosphoundecaprenol + H+ + UDP | cytosol | 2.4.1.187 | - | -
UDP-N-Acetylglucosamine 4-Epimerase | UDP-N-acetyl-alpha-D-glucosamine(2-) <-> UDP-N-acetyl-D-galactosamine(2-) | cytosol | 5.1.3.7 | CVAR_RS08395 | -
UDP-N-acetylglucosamine 1-carboxyvinyltransferase (EC 2.5.1.7) | Phosphoenolpyruvate + UDP-N-acetyl-alpha-D-glucosamine(2-) <-> phosphate + UDP-N-acetyl-3-O-(1-carboxyvinyl)-D-glucosamine | cytosol | 2.5.1.7 | CVAR_RS03180 | -
UDPgalactopyranose mutase | UDP-D-galactose(2-) -> UDP-D-galacto-1,4-furanose | cytosol | 5.4.99.9 | CVAR_RS01215 | -

Genes: CVAR_RS01615, CVAR_RS11965, CVAR_RS08395, CVAR_RS03180, CVAR_RS10560, CVAR_RS01215

Subsystem: Aminosugar metabolism